1,4-dihydroxy-2-naphthoate biosynthesis in Actinomycetospora succinea

Class: Quinol/quinone metabolism. Proteins placed by automatic annotation (unreviewed entries).

Sub-pathway: 1,4-dihydroxy-2-naphthoate from chorismate
Step 2 of 7: 2-succinyl-5-enolpyruvyl-6-hydroxy-3-cyclohexene-1-carboxylic-acid synthase (EC 2.2.1.9). Genes: menD (EV188_11542, A0A4R6UIF8)
  isochorismate + 2-oxoglutarate + H(+) = 5-enolpyruvoyl-6-hydroxy-2-succinyl-cyclohex-3-ene-1-carboxylate + CO2 [RHEA:25593]
Step 4 of 7: o-succinylbenzoate synthase (EC 4.2.1.113). Genes: menC (EV188_104252, A0A4V3D9W9)
  (1R,6R)-6-hydroxy-2-succinyl-cyclohexa-2,4-diene-1-carboxylate = 2-succinylbenzoate + H2O [RHEA:10196]
Step 6 of 7: 1,4-dihydroxy-2-naphthoyl-CoA synthase (EC 4.1.3.36). Genes: menB (EV188_104247, A0A4R6V9G1)
  2-succinylbenzoyl-CoA + H(+) = 1,4-dihydroxy-2-naphthoyl-CoA + H2O [RHEA:26562]
